# Photosynthesis > photophosphorylation > photosystem II > PS-II complex > component PsbTn

Organism: Hordeum vulgare
Source: MapMan bin assignment (PLAZA 5.0)

Genes assigned to this bin (1):
- Horvu_MOREX_6H01G102900

Identifier: 1.1.1.2.10
Parent bin: Photosynthesis > photophosphorylation > photosystem II > PS-II complex
